TRNA-queuosine biosynthesis in Microvirga thermotolerans

Class: tRNA modification. Proteins placed by automatic annotation (unreviewed entries).

Member: preQ1 synthase (EC 1.7.1.13). Genes: queF (GDR74_09465, A0A5P9JV05)
  7-aminomethyl-7-carbaguanine + 2 NADP(+) = 7-cyano-7-carbaguanine + 2 NADPH + 3 H(+) [RHEA:13409]
Member: tRNA-guanosine(34) preQ1 transglycosylase (EC 2.4.2.29). Genes: tgt (GDR74_11040, A0A5P9JZ77)
  7-aminomethyl-7-carbaguanine + guanosine(34) in tRNA = 7-aminomethyl-7-carbaguanosine(34) in tRNA + guanine [RHEA:24104]
Member: S-adenosylmethionine:tRNA ribosyltransferase-isomerase (EC 2.4.99.17). Genes: queA (GDR74_11045, A0A5P9JX60)
  7-aminomethyl-7-carbaguanosine(34) in tRNA + S-adenosyl-L-methionine = epoxyqueuosine(34) in tRNA + adenine + L-methionine + 2 H(+) [RHEA:32155]
Member: epoxyqueuosine reductase (EC 1.17.99.6). Genes: queG (GDR74_15790, A0A5P9K0V4)
  epoxyqueuosine(34) in tRNA + AH2 = queuosine(34) in tRNA + A + H2O [RHEA:32159]
